Organism: Lautropia mirabilis ATCC 51599. Proteins placed by automatic annotation (unreviewed entries).

Member: glutathione gamma-glutamate hydrolase (EC 3.4.19.13); gamma-glutamyltransferase (EC 2.3.2.2). Genes: ggt (HMPREF0551_0208, E7RUP2)
  an S-substituted glutathione + H2O = an S-substituted L-cysteinylglycine + L-glutamate [RHEA:59468]
  glutathione + H2O = L-cysteinylglycine + L-glutamate [RHEA:28807]
  an N-terminal (5-L-glutamyl)-[peptide] + an alpha-amino acid = 5-L-glutamyl amino acid + an N-terminal L-alpha-aminoacyl-[peptide] [RHEA:23904]

Pathway: glutathione metabolism (sulfur metabolism) in Lautropia mirabilis ATCC 51599.
